Pathway: Histidine metabolism - Candidatus Promineifilum breve
KEGG pathway pbf00340
Organism: Candidatus Promineifilum breve (Prokaryotes > Bacteria > Chloroflexota > Promineifilum)
Projected from a reference pathway through KEGG orthologs, so not all of it need apply to this organism.
Class: Metabolism > Amino acid metabolism

## Histidine degradation, histidine => N-formiminoglutamate => glutamate (module M00045, complete in this genome)
1) L-Histidine => Urocanate. L-Histidine <=> Urocanate + Ammonia (R01168, EC 4.3.1.3). Catalysed by histidine ammonia-lyase: hutH (CFX0092_A0795).
2) Urocanate => 4-Imidazolone-5-propanoate. 4-Imidazolone-5-propanoate <=> Urocanate + H2O (R02914, EC 4.2.1.49). Catalysed by urocanate hydratase: hutU (CFX0092_A2165).
3) 4-Imidazolone-5-propanoate => N-Formimino-L-glutamate. 4-Imidazolone-5-propanoate + H2O <=> N-Formimino-L-glutamate (R02288, EC 3.5.2.7). Catalysed by imidazolonepropionase: hutI (CFX0092_A2709).
4) N-Formimino-L-glutamate => N-Formyl-L-glutamate. Reaction R02286. No gene is listed for this step.
5) N-Formyl-L-glutamate => L-Glutamate. Reaction R00525. No gene is listed for this step.
- Alternative to steps 4-5: N-Formimino-L-glutamate <=> L-Glutamate. 5-Formiminotetrahydrofolate + L-Glutamate <=> Tetrahydrofolate + N-Formimino-L-glutamate (R02287, EC 2.1.2.5). Catalysed by glutamate formiminotransferase / formiminotetrahydrofolate cyclodeaminase: CFX0092_A0599.

## Histidine biosynthesis, PRPP => histidine (module M00026, partly present)
1) 5-Phospho-alpha-D-ribose 1-diphosphate <=> 1-(5-Phospho-D-ribosyl)-ATP. 1-(5-Phospho-D-ribosyl)-ATP + Diphosphate <=> ATP + 5-Phospho-alpha-D-ribose 1-diphosphate (R01071, EC 2.4.2.17). Catalysed by ATP phosphoribosyltransferase: hisG (CFX0092_A3570).
2) 1-(5-Phospho-D-ribosyl)-ATP => Phosphoribosyl-AMP. Reaction R04035. No gene is listed for this step.
3) Phosphoribosyl-AMP => 5-(5-Phospho-D-ribosylaminoformimino)-1-(5-phosphoribosyl)-imidazole-4-carboxamide. Reaction R04037. No gene is listed for this step.
4) 5-(5-Phospho-D-ribosylaminoformimino)-1-(5-phosphoribosyl)-imidazole-4-carboxamide <=> N-(5'-Phospho-D-1'-ribulosylformimino)-5-amino-1-(5''-phospho-D-ribosyl)-4-imidazolecarboxamide (R04640, EC 5.3.1.16). Catalysed by phosphoribosylformimino-5-aminoimidazole carboxamide ribotide isomerase: hisA (CFX0092_A3575).
5) N-(5'-Phospho-D-1'-ribulosylformimino)-5-amino-1-(5''-phospho-D-ribosyl)-4-imidazolecarboxamide => D-erythro-1-(Imidazol-4-yl)glycerol 3-phosphate. N-(5'-Phospho-D-1'-ribulosylformimino)-5-amino-1-(5''-phospho-D-ribosyl)-4-imidazolecarboxamide + L-Glutamine <=> D-erythro-1-(Imidazol-4-yl)glycerol 3-phosphate + 1-(5'-Phosphoribosyl)-5-amino-4-imidazolecarboxamide + L-Glutamate (R04558, EC 4.3.2.10). Catalysed by imidazole glycerol-phosphate synthase subunit HisF: hisF (CFX0092_A3576); imidazole glycerol-phosphate synthase subunit HisH: hisH (CFX0092_A3574).
6) D-erythro-1-(Imidazol-4-yl)glycerol 3-phosphate => 3-(Imidazol-4-yl)-2-oxopropyl phosphate. D-erythro-1-(Imidazol-4-yl)glycerol 3-phosphate <=> 3-(Imidazol-4-yl)-2-oxopropyl phosphate + H2O (R03457, EC 4.2.1.19). Catalysed by imidazoleglycerol-phosphate dehydratase: hisB (CFX0092_A3573).
7) 3-(Imidazol-4-yl)-2-oxopropyl phosphate <=> L-Histidinol phosphate. L-Histidinol phosphate + 2-Oxoglutarate <=> 3-(Imidazol-4-yl)-2-oxopropyl phosphate + L-Glutamate (R03243, EC 2.6.1.9). Catalysed by histidinol-phosphate aminotransferase: hisC (CFX0092_A3572).
8) L-Histidinol phosphate => L-Histidinol. L-Histidinol phosphate + H2O <=> L-Histidinol + Orthophosphate (R03013, EC 3.1.3.15). Catalysed by histidinol-phosphatase (PHP family): CFX0092_A0574; histidinol-phosphatase: hisN (CFX0092_A0798).
9) L-Histidinol => L-Histidinal. L-Histidinol + NAD+ <=> L-Histidinal + NADH + H+ (R03012, EC 1.1.1.23). Catalysed by histidinol dehydrogenase: hisD (CFX0092_A3571).
10) L-Histidinal => L-Histidine. L-Histidinal + H2O + NAD+ <=> L-Histidine + NADH + H+ (R01163, EC 1.1.1.23). Catalysed by histidinol dehydrogenase: hisD.

## Modules complete in this genome
- Histidine degradation, histidine => N-formiminoglutamate => glutamate (M00045)
